# Amino sugar and nucleotide sugar metabolism - Kothea flammea SH139
KEGG pathway kfm00520
Organism: Kothea flammea SH139
Genes are placed on KEGG's reference pathway by orthology. The organism may not use every step.
Only part of this genome's gene assignments is listed here.
Class: Metabolism > Glycan biosynthesis and metabolism

Reactions
  alpha-D-Glucose 6-phosphate <=> D-Glucose 1-phosphate. D-Glucose 1-phosphate <=> alpha-D-Glucose 6-phosphate (R00959, EC 5.4.2.2). Catalysed by phosphoglucomutase: SH139x_002421.
  UDP-glucose <=> UDP-alpha-D-galactose (R00291, EC 5.1.3.2). Catalysed by UDP-glucose 4-epimerase: galE (SH139x_000834).
